One subsystem of Af_c (haecon-GEM), a genome-scale metabolic model of Haemonchus contortus: 3 reactions and 4 genes.

1. Ceramide Diffusion
   ceramide pool [extracellular] -> ceramide pool [cytosol]

2. ceramide:phosphatidylcholine cholinephosphotransferase, EC 2.7.8.27
   ceramide pool + PC-LD pool -> 1,2-diacylglycerol-LD-PC pool + SM pool  (cytosol)
   Genes: V3C99_007952

3. acyl-CoA:sphingosine N-acyltransferase, EC 2.3.1.24
   ceramide pool + CoA + H+ -> sphingosine + acyl-CoA pool  (cytosol)
   Genes: V3C99_005288 or V3C99_007732 or V3C99_018949

Subsystem: Sphingolipid metabolism